Hypericibacter-adhaerens (paromita98/RECONSTRUCTION-OF-GENOME-SCALE-METABOLIC-MODEL): tetradecanoate biosynthesis (mitochondria)
Organism: Hypericibacter adhaerens
54 reactions and 17 genes.

1. (3R)-3-Hydroxybutanoyl-[acyl-carrier-protein] hydro-lyase (rxn05329_c0), EC 4.2.1.59, 4.2.1.58, 4.2.1.60, 4.2.1.61
   (R)-3-Hydroxybutanoyl-[acyl-carrier protein] -> H2O + But-2-enoyl-[acyl-carrier protein]  (cytosol)
   KEGG R04428; MetaNetX MNXR94886

2. 3-hydroxyacyl-[acyl-carrier-protein] dehydratase (n-C4:0) (rxn07981_c0), EC 4.2.1.59, 4.2.1.58, 4.2.1.60, 4.2.1.61
   (R)-3-Hydroxyacyl-[acyl-carrier protein] <-> H2O + But-2-enoyl-[acyl-carrier protein]  (cytosol)

3. (3R)-3-Hydroxybutanoyl-[acyl-carrier-protein] hydro-lyase (rxn05330_c0), EC 2.3.1.86
   D-3-Hydroxyhexanoyl-[acp] <-> H2O + (2E)-Hexenoyl-[acp]  (cytosol)
   Genes: NZ_CP042582_1_1697096_1695576 or NZ_CP042582_1_1995473_1993839 or NZ_CP042582_1_2421667_2423262 or NZ_CP042582_1_289610_288066 or NZ_CP042582_1_3287269_3285674 or NZ_CP042582_1_4995552_4996958 or NZ_CP042582_1_5306979_5308640 or NZ_CP042582_1_5761636_5760167
   KEGG R04954; MetaNetX MNXR94887

4. Hexanoyl-[acyl-carrier protein]:oxoacyl- and enoyl-reducing and thioester-hydrolysing) (rxn05357_c0), EC 2.3.1.86, 2.3.1.85
   H+ + NADPH + (2E)-Hexenoyl-[acp] -> NADP + Hexanoyl-ACP  (cytosol)
   Genes: NZ_CP042582_1_1697096_1695576 or NZ_CP042582_1_1995473_1993839 or NZ_CP042582_1_2421667_2423262 or NZ_CP042582_1_289610_288066 or NZ_CP042582_1_3287269_3285674 or NZ_CP042582_1_4193535_4194311 or NZ_CP042582_1_4995552_4996958 or NZ_CP042582_1_5306979_5308640 or NZ_CP042582_1_5761636_5760167
   KEGG R04956; MetaNetX MNXR109247

5. hexanoyl-[acyl-carrier protein]:malonyl-[acyl-carrier-protein] C-acyltransferase (decarboxylating) (rxn05350_c0), EC 2.3.1.179, 2.3.1.41
   H+ + Hexanoyl-ACP + Malonyl-acyl-carrierprotein- -> CO2 + 3-oxooctanoyl-acp + ACP  (cytosol)
   Genes: NZ_CP042582_1_1431683_1432903 or NZ_CP042582_1_1697096_1695576 or NZ_CP042582_1_1912741_1911539 or NZ_CP042582_1_1995473_1993839 or NZ_CP042582_1_2421667_2423262 or NZ_CP042582_1_289610_288066 or NZ_CP042582_1_3019365_3018400 or NZ_CP042582_1_3287269_3285674 or NZ_CP042582_1_3325721_3324504 or NZ_CP042582_1_3498466_3497210 or NZ_CP042582_1_4995552_4996958 or NZ_CP042582_1_5306979_5308640 or NZ_CP042582_1_5761636_5760167
   KEGG R04957; MetaNetX MNXR109248

6. (3R)-3-Hydroxyoctanoyl-[acyl-carrier-protein]:NADP+ oxidoreductase (rxn05341_c0), EC 2.3.1.86
   NADP + (R)-3-Hydroxyoctanoyl-[acyl-carrier protein] <-> H+ + NADPH + 3-oxooctanoyl-acp  (cytosol)
   Genes: NZ_CP042582_1_1697096_1695576 or NZ_CP042582_1_1995473_1993839 or NZ_CP042582_1_2421667_2423262 or NZ_CP042582_1_289610_288066 or NZ_CP042582_1_3287269_3285674 or NZ_CP042582_1_3499693_3498959 or NZ_CP042582_1_4995552_4996958 or NZ_CP042582_1_5306979_5308640 or NZ_CP042582_1_5761636_5760167
   KEGG R04536; MetaNetX MNXR94953

7. (3R)-3-Hydroxypalmitoyl-[acyl-carrier-protein] hydro-lyase (rxn05332_c0), EC 2.3.1.86
   R-3-hydroxypalmitoyl-acyl-carrierprotein- <-> H2O + (2E)-Hexadecenoyl-[acp]  (cytosol)
   Genes: NZ_CP042582_1_1697096_1695576 or NZ_CP042582_1_1995473_1993839 or NZ_CP042582_1_2421667_2423262 or NZ_CP042582_1_289610_288066 or NZ_CP042582_1_3287269_3285674 or NZ_CP042582_1_4995552_4996958 or NZ_CP042582_1_5306979_5308640 or NZ_CP042582_1_5761636_5760167
   KEGG R04544; MetaNetX MNXR94881

8. trans hexadecenoyl-[acp] reductase (NADPH, B-specific) (rxn08393_c0), EC 1.3.1.39, 1.3.1.10
   H+ + NADPH + (2E)-Hexadecenoyl-[acp] <-> NADP + Palmitoyl-ACP  (cytosol)
   Genes: NZ_CP042582_1_4193535_4194311

9. 3-oxoacyl-[acyl-carrier-protein] synthase (n-C18:0) (rxn08001_c0), EC 2.3.1.179, 2.3.1.41
   H+ + Malonyl-acyl-carrierprotein- + Palmitoyl-ACP -> CO2 + ACP + 3-Oxooctadecanoyl-[acyl-carrier protein]  (cytosol)
   Genes: NZ_CP042582_1_1431683_1432903 or NZ_CP042582_1_1912741_1911539 or NZ_CP042582_1_3325721_3324504 or NZ_CP042582_1_3498466_3497210

10. 3-oxoacyl-[acyl-carrier-protein] reductase (n-C18:0) (rxn07992_c0), EC 1.1.1.100
   H+ + NADPH + 3-Oxooctadecanoyl-[acyl-carrier protein] <-> NADP + R-3-Hydroxyoctadecanoyl-acyl-carrierprotein-  (cytosol)
   Genes: NZ_CP042582_1_3499693_3498959

11. 3-hydroxyacyl-[acyl-carrier-protein] dehydratase (n-C18:0) (rxn07979_c0), EC 4.2.1.59, 4.2.1.58, 4.2.1.60, 4.2.1.61
   R-3-Hydroxyoctadecanoyl-acyl-carrierprotein- -> H2O + trans-octadec-2-enoyl-[acyl-carrier protein]  (cytosol)
   KEGG R07764; MetaNetX MNXR94883

12. (3R)-3-Hydroxybutanoyl-[acyl-carrier-protein] hydro-lyase (rxn05334_c0), EC 2.3.1.86
   (R)-3-Hydroxyoctanoyl-[acyl-carrier protein] -> H2O + (2E)-Octenoyl-[acp]  (cytosol)
   Genes: NZ_CP042582_1_1697096_1695576 or NZ_CP042582_1_1995473_1993839 or NZ_CP042582_1_2421667_2423262 or NZ_CP042582_1_289610_288066 or NZ_CP042582_1_3287269_3285674 or NZ_CP042582_1_4995552_4996958 or NZ_CP042582_1_5306979_5308640 or NZ_CP042582_1_5761636_5760167
   KEGG R04537; MetaNetX MNXR94888

13. Octanoyl-[acyl-carrier protein]:malonyl-CoA C-acyltransferase(decarboxylating, oxoacyl- and enoyl-reducing and thioester-hydrolysing) (rxn05352_c0), EC 2.3.1.86, 2.3.1.85
   H+ + NADPH + (2E)-Octenoyl-[acp] -> NADP + Octanoyl-ACP  (cytosol)
   Genes: NZ_CP042582_1_1697096_1695576 or NZ_CP042582_1_1995473_1993839 or NZ_CP042582_1_2421667_2423262 or NZ_CP042582_1_289610_288066 or NZ_CP042582_1_3287269_3285674 or NZ_CP042582_1_4193535_4194311 or NZ_CP042582_1_4995552_4996958 or NZ_CP042582_1_5306979_5308640 or NZ_CP042582_1_5761636_5760167
   KEGG R04959; MetaNetX MNXR109250

14. Octanoyl-[acyl-carrier protein]:malonyl-[acyl-carrier-protein] C-acyltransferase (decarboxylating) (rxn05343_c0), EC 2.3.1.179, 2.3.1.41
   H+ + Octanoyl-ACP + Malonyl-acyl-carrierprotein- -> CO2 + 3-oxodecanoyl-acp + ACP  (cytosol)
   Genes: NZ_CP042582_1_1431683_1432903 or NZ_CP042582_1_1697096_1695576 or NZ_CP042582_1_1912741_1911539 or NZ_CP042582_1_1995473_1993839 or NZ_CP042582_1_2421667_2423262 or NZ_CP042582_1_289610_288066 or NZ_CP042582_1_3019365_3018400 or NZ_CP042582_1_3287269_3285674 or NZ_CP042582_1_3325721_3324504 or NZ_CP042582_1_3498466_3497210 or NZ_CP042582_1_4995552_4996958 or NZ_CP042582_1_5306979_5308640 or NZ_CP042582_1_5761636_5760167
   KEGG R04960; MetaNetX MNXR109251

15. (3R)-3-Hydroxydecanoyl-[acyl-carrier-protein]:NADP+ oxidoreductase (rxn05338_c0), EC 2.3.1.86
   H+ + NADPH + 3-oxodecanoyl-acp -> NADP + (R)-3-Hydroxydecanoyl-[acyl-carrier protein]  (cytosol)
   Genes: NZ_CP042582_1_1697096_1695576 or NZ_CP042582_1_1995473_1993839 or NZ_CP042582_1_2421667_2423262 or NZ_CP042582_1_289610_288066 or NZ_CP042582_1_3287269_3285674 or NZ_CP042582_1_3499693_3498959 or NZ_CP042582_1_4995552_4996958 or NZ_CP042582_1_5306979_5308640 or NZ_CP042582_1_5761636_5760167
   KEGG R04534; MetaNetX MNXR94941

16. (3R)-3-Hydroxybutanoyl-[acyl-carrier-protein] hydro-lyase (rxn05333_c0), EC 2.3.1.86
   (R)-3-Hydroxydecanoyl-[acyl-carrier protein] <-> H2O + (2E)-Decenoyl-[acp]  (cytosol)
   Genes: NZ_CP042582_1_1697096_1695576 or NZ_CP042582_1_1995473_1993839 or NZ_CP042582_1_2421667_2423262 or NZ_CP042582_1_289610_288066 or NZ_CP042582_1_3287269_3285674 or NZ_CP042582_1_4995552_4996958 or NZ_CP042582_1_5306979_5308640 or NZ_CP042582_1_5761636_5760167
   KEGG R04535; MetaNetX MNXR94876

17. fatty-acyl-ACP hydrolase (rxn08438_c0), EC 3.1.2.14
   H2O + Octanoyl-ACP -> H+ + ACP + octanoate  (cytosol)
   KEGG R08157; MetaNetX MNXR111734

18. (3R)-3-Hydroxypalmitoyl-[acyl-carrier-protein] hydro-lyase (rxn05335_c0), EC 2.3.1.86
   HMA <-> H2O + (2E)-Tetradecenoyl-[acp]  (cytosol)
   Genes: NZ_CP042582_1_1697096_1695576 or NZ_CP042582_1_1995473_1993839 or NZ_CP042582_1_2421667_2423262 or NZ_CP042582_1_289610_288066 or NZ_CP042582_1_3287269_3285674 or NZ_CP042582_1_4995552_4996958 or NZ_CP042582_1_5306979_5308640 or NZ_CP042582_1_5761636_5760167
   KEGG R04568; MetaNetX MNXR94879

19. (3R)-3-Hydroxypalmitoyl-[acyl-carrier-protein]:NADP+ oxidoreductase (rxn05336_c0), EC 2.3.1.86
   NADP + R-3-hydroxypalmitoyl-acyl-carrierprotein- <-> H+ + NADPH + 3-oxohexadecanoyl-acp  (cytosol)
   Genes: NZ_CP042582_1_1697096_1695576 or NZ_CP042582_1_1995473_1993839 or NZ_CP042582_1_2421667_2423262 or NZ_CP042582_1_289610_288066 or NZ_CP042582_1_3287269_3285674 or NZ_CP042582_1_3499693_3498959 or NZ_CP042582_1_4995552_4996958 or NZ_CP042582_1_5306979_5308640 or NZ_CP042582_1_5761636_5760167
   KEGG R04543; MetaNetX MNXR94946

20. (3R)-3-Hydroxyhexanoyl-[acyl-carrier-protein]:NADP+ oxidoreductase (rxn05337_c0), EC 2.3.1.86
   NADP + D-3-Hydroxyhexanoyl-[acp] <-> H+ + NADPH + 3-Oxohexanoyl-[acp]  (cytosol)
   Genes: NZ_CP042582_1_1697096_1695576 or NZ_CP042582_1_1995473_1993839 or NZ_CP042582_1_2421667_2423262 or NZ_CP042582_1_289610_288066 or NZ_CP042582_1_3287269_3285674 or NZ_CP042582_1_3499693_3498959 or NZ_CP042582_1_4995552_4996958 or NZ_CP042582_1_5306979_5308640 or NZ_CP042582_1_5761636_5760167
   KEGG R04953; MetaNetX MNXR94952

21. (3R)-3-Hydroxybutanoyl-[acyl-carrier protein]:NADP+ oxidoreductase (rxn05339_c0), EC 2.3.1.86
   NADP + (R)-3-Hydroxybutanoyl-[acyl-carrier protein] <-> H+ + NADPH + Acetoacetyl-ACP  (cytosol)
   Genes: NZ_CP042582_1_1697096_1695576 or NZ_CP042582_1_1995473_1993839 or NZ_CP042582_1_2421667_2423262 or NZ_CP042582_1_289610_288066 or NZ_CP042582_1_3287269_3285674 or NZ_CP042582_1_3499693_3498959 or NZ_CP042582_1_4995552_4996958 or NZ_CP042582_1_5306979_5308640 or NZ_CP042582_1_5761636_5760167
   KEGG R04533; MetaNetX MNXR94951

22. (3R)-3-Hydroxydodecanoyl-[acyl-carrier-protein]:NADP+ oxidoreductase (rxn05340_c0), EC 2.3.1.86
   NADP + D-3-Hydroxydodecanoyl-[acp] <-> H+ + NADPH + 3-oxododecanoyl-acp  (cytosol)
   Genes: NZ_CP042582_1_1697096_1695576 or NZ_CP042582_1_1995473_1993839 or NZ_CP042582_1_2421667_2423262 or NZ_CP042582_1_289610_288066 or NZ_CP042582_1_3287269_3285674 or NZ_CP042582_1_3499693_3498959 or NZ_CP042582_1_4995552_4996958 or NZ_CP042582_1_5306979_5308640 or NZ_CP042582_1_5761636_5760167
   KEGG R04964; MetaNetX MNXR94942

23. (3R)-3-Hydroxytetradecanoyl-[acyl-carrier-protein]:NADP+ oxidoreductase (rxn05342_c0), EC 2.3.1.86
   NADP + HMA <-> H+ + NADPH + 3-oxotetradecanoyl-acp  (cytosol)
   Genes: NZ_CP042582_1_1697096_1695576 or NZ_CP042582_1_1995473_1993839 or NZ_CP042582_1_2421667_2423262 or NZ_CP042582_1_289610_288066 or NZ_CP042582_1_3287269_3285674 or NZ_CP042582_1_3499693_3498959 or NZ_CP042582_1_4995552_4996958 or NZ_CP042582_1_5306979_5308640 or NZ_CP042582_1_5761636_5760167
   KEGG R04566; MetaNetX MNXR94944

24. Tetradecanoyl-[acyl-carrier protein]:malonyl-[acyl-carrier-protein] C-acyltransferase (decarboxylating) (rxn05344_c0), EC 2.3.1.179, 2.3.1.41
   H+ + Myristoyl-ACP + Malonyl-acyl-carrierprotein- -> CO2 + 3-oxohexadecanoyl-acp + ACP  (cytosol)
   Genes: NZ_CP042582_1_1431683_1432903 or NZ_CP042582_1_1697096_1695576 or NZ_CP042582_1_1912741_1911539 or NZ_CP042582_1_1995473_1993839 or NZ_CP042582_1_2421667_2423262 or NZ_CP042582_1_289610_288066 or NZ_CP042582_1_3019365_3018400 or NZ_CP042582_1_3287269_3285674 or NZ_CP042582_1_3325721_3324504 or NZ_CP042582_1_3498466_3497210 or NZ_CP042582_1_4995552_4996958 or NZ_CP042582_1_5306979_5308640 or NZ_CP042582_1_5761636_5760167
   KEGG R04968; MetaNetX MNXR109257

25. butyryl-[acyl-carrier protein]:malonyl-[acyl-carrier-protein] C-acyltransferase (decarboxylating) (rxn05346_c0), EC 2.3.1.179, 2.3.1.41
   H+ + Butyryl-ACP + Malonyl-acyl-carrierprotein- -> CO2 + 3-Oxohexanoyl-[acp] + ACP  (cytosol)
   Genes: NZ_CP042582_1_1431683_1432903 or NZ_CP042582_1_1697096_1695576 or NZ_CP042582_1_1912741_1911539 or NZ_CP042582_1_1995473_1993839 or NZ_CP042582_1_2421667_2423262 or NZ_CP042582_1_289610_288066 or NZ_CP042582_1_3019365_3018400 or NZ_CP042582_1_3287269_3285674 or NZ_CP042582_1_3325721_3324504 or NZ_CP042582_1_3498466_3497210 or NZ_CP042582_1_4995552_4996958 or NZ_CP042582_1_5306979_5308640 or NZ_CP042582_1_5761636_5760167
   KEGG R04952; MetaNetX MNXR109245

26. Decanoyl-[acyl-carrier protein]:malonyl-[acyl-carrier-protein] C-acyltransferase (decarboxylating) (rxn05348_c0), EC 2.3.1.179, 2.3.1.41
   H+ + Decanoyl-ACP + Malonyl-acyl-carrierprotein- -> CO2 + 3-oxododecanoyl-acp + ACP  (cytosol)
   Genes: NZ_CP042582_1_1431683_1432903 or NZ_CP042582_1_1697096_1695576 or NZ_CP042582_1_1912741_1911539 or NZ_CP042582_1_1995473_1993839 or NZ_CP042582_1_2421667_2423262 or NZ_CP042582_1_289610_288066 or NZ_CP042582_1_3019365_3018400 or NZ_CP042582_1_3287269_3285674 or NZ_CP042582_1_3325721_3324504 or NZ_CP042582_1_3498466_3497210 or NZ_CP042582_1_4995552_4996958 or NZ_CP042582_1_5306979_5308640 or NZ_CP042582_1_5761636_5760167
   KEGG R04963; MetaNetX MNXR109254

27. Dodecanoyl-[acyl-carrier protein]: malonyl-CoA C-acyltransferase(decarboxylating, oxoacyl- and enoyl-reducing and thioester-hydrolysing) (rxn05355_c0), EC 2.3.1.86, 2.3.1.85
   H+ + NADPH + (2E)-Dodecenoyl-[acp] -> NADP + Dodecanoyl-ACP  (cytosol)
   Genes: NZ_CP042582_1_1697096_1695576 or NZ_CP042582_1_1995473_1993839 or NZ_CP042582_1_2421667_2423262 or NZ_CP042582_1_289610_288066 or NZ_CP042582_1_3287269_3285674 or NZ_CP042582_1_4193535_4194311 or NZ_CP042582_1_4995552_4996958 or NZ_CP042582_1_5306979_5308640 or NZ_CP042582_1_5761636_5760167
   KEGG R04725; MetaNetX MNXR109081

28. dodecanoyl-[acyl-carrier-protein]:malonyl-[acyl-carrier-protein] C-acyltransferase (decarboxylating) (rxn05345_c0), EC 2.3.1.179, 2.3.1.41
   H+ + Dodecanoyl-ACP + Malonyl-acyl-carrierprotein- -> CO2 + 3-oxotetradecanoyl-acp + ACP  (cytosol)
   Genes: NZ_CP042582_1_1431683_1432903 or NZ_CP042582_1_1697096_1695576 or NZ_CP042582_1_1912741_1911539 or NZ_CP042582_1_1995473_1993839 or NZ_CP042582_1_2421667_2423262 or NZ_CP042582_1_289610_288066 or NZ_CP042582_1_3019365_3018400 or NZ_CP042582_1_3287269_3285674 or NZ_CP042582_1_3325721_3324504 or NZ_CP042582_1_3498466_3497210 or NZ_CP042582_1_4995552_4996958 or NZ_CP042582_1_5306979_5308640 or NZ_CP042582_1_5761636_5760167
   KEGG R04726; MetaNetX MNXR109082

29. Dodecanoyl-[acyl-carrier-protein] hydrolase (rxn06556_c0), EC 3.1.2.21
   H2O + Dodecanoyl-ACP -> H+ + ACP + ddca  (cytosol)
   Genes: NZ_CP042582_1_1708178_1706007 or NZ_CP042582_1_757446_759527
   KEGG R04014; MetaNetX MNXR108591

30. Acyl-[acyl-carrier protein]:NADP+ oxidoreductase (A-specific) (rxn05995_c0), EC 1.3.1.39, 1.3.1.10
   H+ + NADPH + trans-2,3-Dehydroacyl-[acyl-carrier protein] -> NADP + Acyl-[acyl-carrier protein]  (cytosol)
   Genes: NZ_CP042582_1_4193535_4194311
   KEGG R01404; MetaNetX MNXR106971

31. (3R)-3-Hydroxypalmitoyl-[acyl-carrier protein] hydro-lyase (rxn06698_c0), EC 4.2.1.59, 4.2.1.58, 4.2.1.60, 4.2.1.61
   R-3-hydroxypalmitoyl-acyl-carrierprotein- <-> H2O + 2-Hexadecenoyl-[acyl-carrier protein]  (cytosol)

32. 3-oxoacyl-[acyl-carrier-protein] synthase (n-C12:1) (rxn07997_c0), EC 2.3.1.179, 2.3.1.41
   H+ + Malonyl-acyl-carrierprotein- + cis-dec-3-enoyl-[acyl-carrier protein] -> CO2 + ACP + 3-oxo-cis-dodec-5-enoyl-[acyl-carrier protein]  (cytosol)
   Genes: NZ_CP042582_1_1431683_1432903 or NZ_CP042582_1_1912741_1911539 or NZ_CP042582_1_3325721_3324504 or NZ_CP042582_1_3498466_3497210

33. 3-oxoacyl-[acyl-carrier-protein] reductase (n-C12:1) (rxn07987_c0), EC 1.1.1.100
   H+ + NADPH + 3-oxo-cis-dodec-5-enoyl-[acyl-carrier protein] <-> NADP + (R)-3-hydroxy-cis-dodec-5-enoyl-[acyl-carrier protein]  (cytosol)
   Genes: NZ_CP042582_1_3499693_3498959

34. 3-hydroxyacyl-[acyl-carrier-protein] dehydratase (n-C12:1) (rxn07976_c0), EC 4.2.1.59, 4.2.1.58, 4.2.1.60, 4.2.1.61
   (R)-3-hydroxy-cis-dodec-5-enoyl-[acyl-carrier protein] -> H2O + trans-3-cis-5-dodecenoyl-[acyl-carrier protein]  (cytosol)

35. 3-oxoacyl-[acyl-carrier-protein] synthase (n-C14:1) (rxn07998_c0), EC 2.3.1.179, 2.3.1.41
   H+ + Malonyl-acyl-carrierprotein- + cis-dodec-5-enoyl-[acyl-carrier protein] -> CO2 + ACP + 3-oxo-cis-myristol-7-eoyl-[acyl-carrier protein]  (cytosol)
   Genes: NZ_CP042582_1_1431683_1432903 or NZ_CP042582_1_1912741_1911539 or NZ_CP042582_1_3325721_3324504 or NZ_CP042582_1_3498466_3497210

36. 3-oxoacyl-[acyl-carrier-protein] reductase (n-C14:1) (rxn07989_c0), EC 1.1.1.100
   H+ + NADPH + 3-oxo-cis-myristol-7-eoyl-[acyl-carrier protein] <-> NADP + (R)-3-hydroxy-cis-myristol-7-eoyl-[acyl-carrier protein]  (cytosol)
   Genes: NZ_CP042582_1_3499693_3498959

37. 3-hydroxyacyl-[acyl-carrier-protein] dehydratase (n-C14:1) (rxn07977_c0), EC 4.2.1.59, 4.2.1.58, 4.2.1.60, 4.2.1.61
   (R)-3-hydroxy-cis-myristol-7-eoyl-[acyl-carrier protein] -> H2O + trans-3-cis-7-myristoleoyl-[acyl-carrier protein]  (cytosol)

38. 3-oxoacyl-[acyl-carrier-protein] synthase (n-C16:1) (rxn08000_c0), EC 2.3.1.179, 2.3.1.41
   H+ + Malonyl-acyl-carrierprotein- + Tetradecenoyl-ACP -> CO2 + ACP + 3-oxo-cis-palm-9-eoyl-[acyl-carrier protein]  (cytosol)
   Genes: NZ_CP042582_1_1431683_1432903 or NZ_CP042582_1_1912741_1911539 or NZ_CP042582_1_3325721_3324504 or NZ_CP042582_1_3498466_3497210

39. 3-oxoacyl-[acyl-carrier-protein] reductase (n-C16:1) (rxn07991_c0), EC 1.1.1.100
   H+ + NADPH + 3-oxo-cis-palm-9-eoyl-[acyl-carrier protein] <-> NADP + (R)-3-hydroxy-cis-palm-9-eoyl-[acyl-carrier protein]  (cytosol)
   Genes: NZ_CP042582_1_3499693_3498959

40. 3-hydroxyacyl-[acyl-carrier-protein] dehydratase (n-C16:1) (rxn07978_c0), EC 4.2.1.59, 4.2.1.58, 4.2.1.60, 4.2.1.61
   (R)-3-hydroxy-cis-palm-9-eoyl-[acyl-carrier protein] -> H2O + trans-3-cis-9-palmitoleoyl-[acyl-carrier protein]  (cytosol)

41. 3-oxoacyl-[acyl-carrier-protein] synthase (n-C18:1) (rxn08002_c0), EC 2.3.1.179, 2.3.1.41
   H+ + Malonyl-acyl-carrierprotein- + Hexadecenoyl-ACP -> CO2 + ACP + 3-oxo-cis-vacc-11-enoyl-[acyl-carrier protein]  (cytosol)
   Genes: NZ_CP042582_1_1431683_1432903 or NZ_CP042582_1_1912741_1911539 or NZ_CP042582_1_3325721_3324504 or NZ_CP042582_1_3498466_3497210

42. 3-oxoacyl-[acyl-carrier-protein] reductase (n-C18:1) (rxn07993_c0), EC 1.1.1.100
   H+ + NADPH + 3-oxo-cis-vacc-11-enoyl-[acyl-carrier protein] <-> NADP + (R)-3-hydroxy-cis-vacc-11-enoyl-[acyl-carrier protein]  (cytosol)
   Genes: NZ_CP042582_1_3499693_3498959

43. 3-hydroxyacyl-[acyl-carrier-protein] dehydratase (n-C18:1) (rxn07980_c0), EC 4.2.1.59, 4.2.1.58, 4.2.1.60, 4.2.1.61
   (R)-3-hydroxy-cis-vacc-11-enoyl-[acyl-carrier protein] -> H2O + trans-3-cis-11-vacceoyl-[acyl-carrier protein]  (cytosol)

44. fatty-acyl-ACP hydrolase (rxn08433_c0), EC 3.1.2.14
   H2O + Decanoyl-ACP -> H+ + ACP + Decanoate  (cytosol)
   KEGG R08158; MetaNetX MNXR111735

45. fatty-acyl-ACP hydrolase (rxn08434_c0), EC 3.1.2.14
   H2O + Myristoyl-ACP -> H+ + ACP + Myristic acid  (cytosol)
   KEGG R08159; MetaNetX MNXR111736

46. fatty-acyl-ACP hydrolase (rxn09456_c0), EC 3.1.2.14
   H2O + Octadecanoyl-ACP -> H+ + ACP + ocdca  (cytosol)

47. b-ketoacyl synthetase (Iso-C14:0) (rxn13667_c0), EC 2.3.1.179, 2.3.1.41
   12 H+ + 8 NADPH + 4 Malonyl-acyl-carrierprotein- + Iso-C6:0 ACP -> 4 H2O + 4 CO2 + 8 NADP + 4 ACP + Iso-C14:0 ACP  (cytosol)
   Genes: NZ_CP042582_1_1431683_1432903 or NZ_CP042582_1_1912741_1911539 or NZ_CP042582_1_3325721_3324504 or NZ_CP042582_1_3498466_3497210

48. b-ketoacyl synthetase (Iso-C15:0) (rxn13668_c0), EC 2.3.1.179, 2.3.1.41
   12 H+ + 8 NADPH + 4 Malonyl-acyl-carrierprotein- + Iso-C7:0 ACP -> 4 H2O + 4 CO2 + 8 NADP + 4 ACP + iso-C15:0 ACP  (cytosol)
   Genes: NZ_CP042582_1_1431683_1432903 or NZ_CP042582_1_1912741_1911539 or NZ_CP042582_1_3325721_3324504 or NZ_CP042582_1_3498466_3497210

49. b-ketoacyl synthetase (C15:0) (rxn13669_c0), EC 2.3.1.179, 2.3.1.41
   15 H+ + 10 NADPH + 5 Malonyl-acyl-carrierprotein- + Fatty Acid (n-C5:0 ACP) -> 5 H2O + 5 CO2 + 10 NADP + 5 ACP + pentadecanoyl-ACP (n-C15:0ACP)  (cytosol)
   Genes: NZ_CP042582_1_1431683_1432903 or NZ_CP042582_1_1912741_1911539 or NZ_CP042582_1_3325721_3324504 or NZ_CP042582_1_3498466_3497210

50. b-ketoacyl synthetase (Iso-C16:0) (rxn13671_c0), EC 2.3.1.179, 2.3.1.41
   15 H+ + 10 NADPH + 5 Malonyl-acyl-carrierprotein- + Iso-C6:0 ACP -> 5 H2O + 5 CO2 + 10 NADP + 5 ACP + Iso-C16:0 ACP  (cytosol)
   Genes: NZ_CP042582_1_1431683_1432903 or NZ_CP042582_1_1912741_1911539 or NZ_CP042582_1_3325721_3324504 or NZ_CP042582_1_3498466_3497210

51. b-ketoacyl synthetase (C17:0) (rxn13673_c0), EC 2.3.1.179, 2.3.1.41
   18 H+ + 12 NADPH + 6 Malonyl-acyl-carrierprotein- + Fatty Acid (n-C5:0 ACP) -> 6 H2O + 6 CO2 + 12 NADP + 6 ACP + heptadecanoyl-ACP (n-C17:0ACP)  (cytosol)
   Genes: NZ_CP042582_1_1431683_1432903 or NZ_CP042582_1_1912741_1911539 or NZ_CP042582_1_3325721_3324504 or NZ_CP042582_1_3498466_3497210

52. MALONYL-ACPDECARBOX-RXN (rxn27984_c0), EC 2.3.1.179, 2.3.1.41
   H+ + Malonyl-acyl-carrierprotein- -> CO2 + Acetyl-ACP  (cytosol)
   Genes: NZ_CP042582_1_1431683_1432903 or NZ_CP042582_1_1912741_1911539 or NZ_CP042582_1_3325721_3324504 or NZ_CP042582_1_3498466_3497210

53. Acyl-[acyl-carrier-protein]:malonyl-[acyl-carrier-protein] C-acyltransferase (decarboxylating) (rxn05347_c0), EC 2.3.1.179, 2.3.1.41
   H+ + Malonyl-acyl-carrierprotein- + Acetyl-ACP -> CO2 + Acetoacetyl-ACP + ACP  (cytosol)
   Genes: NZ_CP042582_1_1431683_1432903 or NZ_CP042582_1_1697096_1695576 or NZ_CP042582_1_1912741_1911539 or NZ_CP042582_1_1995473_1993839 or NZ_CP042582_1_2421667_2423262 or NZ_CP042582_1_289610_288066 or NZ_CP042582_1_3019365_3018400 or NZ_CP042582_1_3287269_3285674 or NZ_CP042582_1_3325721_3324504 or NZ_CP042582_1_3498466_3497210 or NZ_CP042582_1_4995552_4996958 or NZ_CP042582_1_5306979_5308640 or NZ_CP042582_1_5761636_5760167
   KEGG R04355; MetaNetX MNXR100912

54. RXN-9548 (rxn34724_c0), EC 3.1.2.14
   H2O + Stearoyl-[acyl-carrier protein] -> H+ + ACP + ocdca  (cytosol)